Carbohydrate-active enzymes of one genome, by CAZy family (locus or protein name [GenBank protein]).
Glycoside Hydrolases (GH) in 40 proteins; GlycosylTransferases (GT) in 40 proteins; Carbohydrate Esterases (CE) in 3 proteins; Auxiliary Activitys (AA) in 3 proteins; Carbohydrate-Binding Modules (CBM) in 9 proteins

GH1
  SRSY183_29380 [BFW21574.1]
  SRSY183_29330 (BglA) [BFW21569.1]
  SRSY183_36140 [BFW22250.1]
  SRSY183_05030 (AscB) [BFW19139.1]
GH2
  SRSY183_08980 (LacZ) [BFW19534.1]
GH3
  SRSY183_12410 (BglX) [BFW19877.1]
  SRSY183_18000 (NagZ) [BFW20436.1]
GH4
  SRSY183_43130 [BFW22949.1]
  SRSY183_21980 [BFW20834.1]
  SRSY183_06340 (MelA) [BFW19270.1]
GH8
  SRSY183_01300 (BcsZ) [BFW18766.1]
GH13
  SRSY183_04150 (TreC) [BFW19051.1]
  SRSY183_22000 [BFW20836.1]
GH18
  SRSY183_11080 [BFW19744.1]
GH20
  SRSY183_11170 [BFW19753.1]
  SRSY183_04190 [BFW19055.1]
GH23
  SRSY183_19240 [BFW20560.1]
  SRSY183_34370 (MltF) [BFW22073.1]
  SRSY183_39740 [BFW22610.1]
  SRSY183_06070 (SltY) [BFW19243.1]
  SRSY183_38990 [BFW22535.1]
  SRSY183_38070 (MltC) [BFW22443.1]
GH23+CBM50+CBM50
  SRSY183_08410 (MltD) [BFW19477.1]
GH24
  SRSY183_27670 [BFW21403.1]
  SRSY183_08080 [BFW19444.1]
GH31
  SRSY183_33970 [BFW22033.1]
GH32
  SRSY183_18840 (CscA) [BFW20520.1]
  SRSY183_39600 [BFW22596.1]
GH36
  SRSY183_25530 [BFW21189.1]
GH39
  SRSY183_14790 [BFW20115.1]
GH43
  SRSY183_37770 [BFW22413.1]
GH43+CBM91
  SRSY183_33880 [BFW22024.1]
GH73
  SRSY183_27220 (FlgJ) [BFW21358.1]
GH77
  SRSY183_43550 (MalQ) [BFW22991.1]
GH102
  SRSY183_35880 (MltA) [BFW22224.1]
GH103
  SRSY183_24690 [BFW21105.1]
  SRSY183_07700 (MltB) [BFW19406.1]
GH186
  SRSY183_17510 [BFW20387.1]
GT1
  SRSY183_02880 (fragment) [BFW18924.1]
GT2
  SRSY183_01280 (BcsA) [BFW18764.1]
  SRSY183_08290 (fragment) [BFW19465.1]
  SRSY183_14910 [BFW20127.1]
  SRSY183_23440 [BFW20980.1]
  SRSY183_26620 [BFW21298.1]
  SRSY183_14900 [BFW20126.1]
  SRSY183_26110 (WaaH) [BFW21247.1]
  SRSY183_17520 (MdoH) [BFW20388.1]
  SRSY183_26600 [BFW21296.1]
  SRSY183_14820 [BFW20118.1]
  SRSY183_44910 [BFW23127.1]
  SRSY183_19450 (ArnC) [BFW20581.1]
GT4
  SRSY183_44880 [BFW23124.1]
  SRSY183_44870 [BFW23123.1]
  SRSY183_14680 [BFW20104.1]
  SRSY183_14780 [BFW20114.1]
  SRSY183_26610 [BFW21297.1]
  SRSY183_44810 (fragment) [BFW23117.1]
  SRSY183_14690 [BFW20105.1]
GT9
  SRSY183_44860 (Rfaq_2) (fragment) [BFW23122.1]
  SRSY183_01000 (Rfaq_1) [BFW18736.1]
  SRSY183_44840 [BFW23120.1]
  SRSY183_44800 (RfaC) [BFW23116.1]
  SRSY183_44790 (RfaF) [BFW23115.1]
GT19
  SRSY183_35550 (LpxB) [BFW22191.1]
GT20
  SRSY183_05280 (fragment) [BFW19164.1]
GT26
  SRSY183_01520 (WecG) [BFW18788.1]
GT28
  SRSY183_06900 (MurG) [BFW19326.1]
GT30
  SRSY183_44900 (WaaA) [BFW23126.1]
GT35
  SRSY183_43560 (MalP) [BFW22992.1]
GT51
  SRSY183_40800 (MtgA) [BFW22716.1]
  SRSY183_43330 (MrcA) [BFW22969.1]
  SRSY183_37300 (MrcB) [BFW22366.1]
GT56
  SRSY183_01500 [BFW18786.1]
GT81
  SRSY183_21360 [BFW20772.1]
GT83
  SRSY183_19480 (ArnT) [BFW20584.1]
GT119
  SRSY183_10830 (MrdB) [BFW19719.1]
  SRSY183_06890 (FtsW) [BFW19325.1]
GT120
  SRSY183_01510 (WzyE) [BFW18787.1]
CE4
  SRSY183_16810 (PuuE) [BFW20317.1]
CE9
  SRSY183_11110 (NagA) [BFW19747.1]
CE11
  SRSY183_06960 (LpxC) [BFW19332.1]
AA10
  SRSY183_22360 [BFW20872.1]
  SRSY183_23150 [BFW20951.1]
  SRSY183_32850 [BFW21921.1]
CBM34+GH13
  SRSY183_09450 (MalZ) [BFW19581.1]
CBM48+GH13
  SRSY183_33570 [BFW21993.1]
CBM50
  SRSY183_07670 (NlpD) [BFW19403.1]
  SRSY183_24890 (MepM) [BFW21125.1]
  SRSY183_26410 (KbP) [BFW21277.1]
  SRSY183_36550 (ActS) [BFW22291.1]
CBM50+CBM50
  SRSY183_03070 (AmiB) [BFW18943.1]

Name of this entry: Serratia rubidaea SY183.